Chromatin organisation > post-translational histone modification > PRC1 bifunctional histone ubiquitination and methylation reader complex > core components
Spirodela polyrhiza, MapMan bin assignment (MapMan store resource 545)

Identifier: 12.3.4.1
Parent bin: Chromatin organisation > post-translational histone modification > PRC1 bifunctional histone ubiquitination and methylation reader complex
Child terms with annotated genes: Chromatin organisation > post-translational histone modification > PRC1 bifunctional histone ubiquitination and methylation reader complex > core components > modification writer component BMI1 (2); Chromatin organisation > post-translational histone modification > PRC1 bifunctional histone ubiquitination and methylation reader complex > core components > modification writer component RING1 (2); Chromatin organisation > post-translational histone modification > PRC1 bifunctional histone ubiquitination and methylation reader complex > core components > LHP1 modification reader activity (3)

Chromatin organisation > post-translational histone modification > PRC1 bifunctional histone ubiquitination and methylation reader complex > core components > modification writer component BMI1 (2):
spipo24g0019200, spipo2g0058300

Chromatin organisation > post-translational histone modification > PRC1 bifunctional histone ubiquitination and methylation reader complex > core components > modification writer component RING1 (2):
spipo7g0025600, spipo14g0047800

Chromatin organisation > post-translational histone modification > PRC1 bifunctional histone ubiquitination and methylation reader complex > core components > LHP1 modification reader activity (3):
spipo11g0000400, spipo12g0014900, spipo7g0040600
